FMN biosynthesis in Cylindrospermum stagnale PCC 7417

Class: Cofactor biosynthesis. Proteins placed by automatic annotation (unreviewed entries).

Sub-pathway: FMN from riboflavin (ATP route)
Step 1 of 1: riboflavin kinase (EC 2.7.1.26); FAD synthase (EC 2.7.7.2). Genes: Cylst_0158 (K9WQ82)
  riboflavin + ATP = FMN + ADP + H(+) [RHEA:14357]
  FMN + ATP + H(+) = FAD + diphosphate [RHEA:17237]
